Organism: Chlorobaculum parvum NCIB 8327. Proteins placed by automatic annotation (unreviewed entries).

Sub-pathway: malonyl-CoA from acetyl-CoA
Step 1 of 1: biotin carboxylase (EC 6.3.4.14). Genes: Cpar_1881 (B3QQS0)
  N(6)-biotinyl-L-lysyl-[protein] + hydrogencarbonate + ATP = N(6)-carboxybiotinyl-L-lysyl-[protein] + ADP + phosphate + H(+) [RHEA:13501]
Step 1 of 1: acetyl-CoA carboxytransferase (EC 2.1.3.15). Genes: Cpar_0829 (B3QMU2)
  N(6)-carboxybiotinyl-L-lysyl-[protein] + acetyl-CoA = N(6)-biotinyl-L-lysyl-[protein] + malonyl-CoA [RHEA:54728]

Pathway: malonyl-CoA biosynthesis (lipid metabolism) in Chlorobaculum parvum NCIB 8327.
